# Fatty acid elongation - Solanum dulcamara (climbing nightshade)
KEGG pathway sdul00062
Organism: Solanum dulcamara (climbing nightshade) (Eukaryotes > Plants > Eudicots > Nightshade family)
Projected from a reference pathway through KEGG orthologs, so not all of it need apply to this organism.
Class: Metabolism > Lipid metabolism

Fatty acid elongation in mitochondria (module M00085, partly present)
1. Acyl-CoA + Acetyl-CoA => 3-Oxoacyl-CoA. Reaction R00391. No gene is listed for this step.
2. 3-Oxoacyl-CoA <=> (3S)-3-Hydroxyacyl-CoA. (3S)-3-Hydroxyacyl-CoA + NAD+ <=> 3-Oxoacyl-CoA + NADH + H+ (R01778, EC 1.1.1.211). Catalysed by enoyl-CoA hydratase / long-chain 3-hydroxyacyl-CoA dehydrogenase: 129879807.
3. (3S)-3-Hydroxyacyl-CoA <=> trans-2,3-Dehydroacyl-CoA. (3S)-3-Hydroxyacyl-CoA <=> trans-2,3-Dehydroacyl-CoA + H2O (R02685, EC 4.2.1.17). Catalysed by enoyl-CoA hydratase / long-chain 3-hydroxyacyl-CoA dehydrogenase: 129879807.
4. trans-2,3-Dehydroacyl-CoA => Acyl-CoA. Acyl-CoA + NADP+ <=> trans-2,3-Dehydroacyl-CoA + NADPH + H+ (R07162, EC 1.3.1.38). Catalysed by mitochondrial enoyl-[acyl-carrier protein] reductase / trans-2-enoyl-CoA reductase: 129902118, 129903917, 129904362.
5. From the substrate of step 1: Butanoyl-CoA + Acetyl-CoA => 3-Oxohexanoyl-CoA. Reaction R01177. No gene is listed for this step.
6. 3-Oxohexanoyl-CoA <=> (S)-Hydroxyhexanoyl-CoA. (S)-Hydroxyhexanoyl-CoA + NAD+ <=> 3-Oxohexanoyl-CoA + NADH + H+ (R04748, EC 1.1.1.211). Catalysed by enoyl-CoA hydratase / long-chain 3-hydroxyacyl-CoA dehydrogenase: 129879807.
7. (S)-Hydroxyhexanoyl-CoA <=> trans-Hex-2-enoyl-CoA. (S)-Hydroxyhexanoyl-CoA <=> trans-Hex-2-enoyl-CoA + H2O (R04749, EC 4.2.1.17). Catalysed by enoyl-CoA hydratase / long-chain 3-hydroxyacyl-CoA dehydrogenase: 129879807.
8. trans-Hex-2-enoyl-CoA => Hexanoyl-CoA. trans-Hex-2-enoyl-CoA + NADPH + H+ <=> Hexanoyl-CoA + NADP+ (R06985, EC 1.3.1.38). Catalysed by mitochondrial enoyl-[acyl-carrier protein] reductase / trans-2-enoyl-CoA reductase: 129902118, 129903917, 129904362.
9. Hexanoyl-CoA + Acetyl-CoA => 3-Oxooctanoyl-CoA. Reaction R04747. No gene is listed for this step.
10. 3-Oxooctanoyl-CoA <=> (S)-3-Hydroxyoctanoyl-CoA. (S)-3-Hydroxyoctanoyl-CoA + NAD+ <=> 3-Oxooctanoyl-CoA + NADH + H+ (R04745, EC 1.1.1.211). Catalysed by enoyl-CoA hydratase / long-chain 3-hydroxyacyl-CoA dehydrogenase: 129879807.
11. (S)-3-Hydroxyoctanoyl-CoA <=> trans-Oct-2-enoyl-CoA. (S)-3-Hydroxyoctanoyl-CoA <=> trans-Oct-2-enoyl-CoA + H2O (R04746, EC 4.2.1.17). Catalysed by enoyl-CoA hydratase / long-chain 3-hydroxyacyl-CoA dehydrogenase: 129879807.
12. trans-Oct-2-enoyl-CoA => Octanoyl-CoA. Octanoyl-CoA + NADP+ <=> trans-Oct-2-enoyl-CoA + NADPH + H+ (R03776, EC 1.3.1.38). Catalysed by mitochondrial enoyl-[acyl-carrier protein] reductase / trans-2-enoyl-CoA reductase: 129902118, 129903917, 129904362.
13. Octanoyl-CoA + Acetyl-CoA => 3-Oxodecanoyl-CoA. Reaction R03778. No gene is listed for this step.
14. 3-Oxodecanoyl-CoA <=> (S)-Hydroxydecanoyl-CoA. (S)-Hydroxydecanoyl-CoA + NAD+ <=> 3-Oxodecanoyl-CoA + NADH + H+ (R04743, EC 1.1.1.211). Catalysed by enoyl-CoA hydratase / long-chain 3-hydroxyacyl-CoA dehydrogenase: 129879807.
15. (S)-Hydroxydecanoyl-CoA <=> trans-Dec-2-enoyl-CoA. (S)-Hydroxydecanoyl-CoA <=> trans-Dec-2-enoyl-CoA + H2O (R04744, EC 4.2.1.17). Catalysed by enoyl-CoA hydratase / long-chain 3-hydroxyacyl-CoA dehydrogenase: 129879807.
16. trans-Dec-2-enoyl-CoA => Decanoyl-CoA. Decanoyl-CoA + NADP+ <=> trans-Dec-2-enoyl-CoA + NADPH + H+ (R04753, EC 1.3.1.38). Catalysed by mitochondrial enoyl-[acyl-carrier protein] reductase / trans-2-enoyl-CoA reductase: 129902118, 129903917, 129904362.
17. Decanoyl-CoA + Acetyl-CoA => 3-Oxododecanoyl-CoA. Reaction R04742. No gene is listed for this step.
18. 3-Oxododecanoyl-CoA <=> (S)-3-Hydroxydodecanoyl-CoA. (S)-3-Hydroxydodecanoyl-CoA + NAD+ <=> 3-Oxododecanoyl-CoA + NADH + H+ (R04741, EC 1.1.1.211). Catalysed by enoyl-CoA hydratase / long-chain 3-hydroxyacyl-CoA dehydrogenase: 129879807.
19. (S)-3-Hydroxydodecanoyl-CoA <=> 2-trans-Dodecenoyl-CoA. (S)-3-Hydroxydodecanoyl-CoA <=> 2-trans-Dodecenoyl-CoA + H2O (R04170, EC 4.2.1.17). Catalysed by enoyl-CoA hydratase / long-chain 3-hydroxyacyl-CoA dehydrogenase: 129879807.
20. 2-trans-Dodecenoyl-CoA => Lauroyl-CoA. Lauroyl-CoA + NADP+ <=> 2-trans-Dodecenoyl-CoA + NADPH + H+ (R03856, EC 1.3.1.38). Catalysed by mitochondrial enoyl-[acyl-carrier protein] reductase / trans-2-enoyl-CoA reductase: 129902118, 129903917, 129904362.
21. Lauroyl-CoA + Acetyl-CoA => 3-Oxotetradecanoyl-CoA. Reaction R03858. No gene is listed for this step.
22. 3-Oxotetradecanoyl-CoA <=> (S)-3-Hydroxytetradecanoyl-CoA. (S)-3-Hydroxytetradecanoyl-CoA + NAD+ <=> 3-Oxotetradecanoyl-CoA + NADH (R04739, EC 1.1.1.211). Catalysed by enoyl-CoA hydratase / long-chain 3-hydroxyacyl-CoA dehydrogenase: 129879807.
23. (S)-3-Hydroxytetradecanoyl-CoA <=> trans-Tetradec-2-enoyl-CoA. (S)-3-Hydroxytetradecanoyl-CoA <=> trans-Tetradec-2-enoyl-CoA + H2O (R04740, EC 4.2.1.17). Catalysed by enoyl-CoA hydratase / long-chain 3-hydroxyacyl-CoA dehydrogenase: 129879807.
24. trans-Tetradec-2-enoyl-CoA => Tetradecanoyl-CoA. Tetradecanoyl-CoA + NADP+ <=> trans-Tetradec-2-enoyl-CoA + NADPH + H+ (R03989, EC 1.3.1.38). Catalysed by mitochondrial enoyl-[acyl-carrier protein] reductase / trans-2-enoyl-CoA reductase: 129902118, 129903917, 129904362.
25. Tetradecanoyl-CoA + Acetyl-CoA => 3-Oxopalmitoyl-CoA. Reaction R03991. No gene is listed for this step.
26. 3-Oxopalmitoyl-CoA <=> (S)-3-Hydroxyhexadecanoyl-CoA. (S)-3-Hydroxyhexadecanoyl-CoA + NAD+ <=> 3-Oxopalmitoyl-CoA + NADH + H+ (R04737, EC 1.1.1.211). Catalysed by enoyl-CoA hydratase / long-chain 3-hydroxyacyl-CoA dehydrogenase: 129879807.
27. (S)-3-Hydroxyhexadecanoyl-CoA <=> trans-Hexadec-2-enoyl-CoA. (S)-3-Hydroxyhexadecanoyl-CoA <=> trans-Hexadec-2-enoyl-CoA + H2O (R04738, EC 4.2.1.17). Catalysed by enoyl-CoA hydratase / long-chain 3-hydroxyacyl-CoA dehydrogenase: 129879807.
28. trans-Hexadec-2-enoyl-CoA => Palmitoyl-CoA. Palmitoyl-CoA + NADP+ <=> trans-Hexadec-2-enoyl-CoA + NADPH + H+ (R01278, EC 1.3.1.38). Catalysed by mitochondrial enoyl-[acyl-carrier protein] reductase / trans-2-enoyl-CoA reductase: 129902118, 129903917, 129904362.

Further reactions
* Palmitoyl-CoA => Hexadecanoic acid. Palmitoyl-CoA + H2O <=> CoA + Hexadecanoic acid (R01274, EC 3.1.2.2, 3.1.2.22). Catalysed by acyl-coenzyme A thioesterase 1/2/4: 129886572, 129886574; palmitoyl-protein thioesterase: 129886747, 129889819, 129889822.
* Malonyl-CoA + Very-long-chain acyl-CoA => Very-long-chain 3-oxoacyl-CoA. Very-long-chain acyl-CoA + Malonyl-CoA <=> Very-long-chain 3-oxoacyl-CoA + CO2 + CoA (R10825, EC 2.3.1.199). Catalysed by elongation of very long chain fatty acids protein 7: 129879809; 3-ketoacyl-CoA synthase: 129899204, 129900313, 129900560, 129889355, 129889366, 129903373, 129876965, 129904427, 129890821, 129904689, 129879955, 129870973, 129881730, 129894717, 129873501, 129895965, 129874173, 129883071, 129896013, 129874858, 129874882.
* Very-long-chain 3-oxoacyl-CoA => Very-long-chain (3R)-3-hydroxyacyl-CoA. Very-long-chain (3R)-3-hydroxyacyl-CoA + NADP+ <=> Very-long-chain 3-oxoacyl-CoA + NADPH + H+ (R10826, EC 1.1.1.330). Catalysed by 17beta-estradiol 17-dehydrogenase / very-long-chain 3-oxoacyl-CoA reductase: 129874099, 129875830.
* Very-long-chain (3R)-3-hydroxyacyl-CoA => Very-long-chain trans-2,3-dehydroacyl-CoA. Very-long-chain (3R)-3-hydroxyacyl-CoA <=> Very-long-chain trans-2,3-dehydroacyl-CoA + H2O (R10827, EC 4.2.1.134). Catalysed by very-long-chain (3R)-3-hydroxyacyl-CoA dehydratase: 129885088, 129903458, 129871080.
* Very-long-chain trans-2,3-dehydroacyl-CoA => Long-chain acyl-CoA. Very-long-chain acyl-CoA + NADP+ <=> Very-long-chain trans-2,3-dehydroacyl-CoA + NADPH + H+ (R10828, EC 1.3.1.93). Catalysed by very-long-chain enoyl-CoA reductase: 129881017.
* Long-chain acyl-CoA => Long-chain fatty acid. Long-chain acyl-CoA + H2O <=> Long-chain fatty acid + CoA (R09450, EC 3.1.2.2). Catalysed by acyl-coenzyme A thioesterase 1/2/4: 129886572, 129886574.

Modules complete in this genome
* Fatty acid elongation in endoplasmic reticulum (M00415)
